A KEGG organism pathway
Organism: Hominenteromicrobium mulieris (Prokaryotes > Bacteria > Clostridia > Hominenteromicrobium)
The steps and any description are KEGG's general ones. This genome's genes are matched to them by orthology.
Only part of this genome's gene assignments is listed here.

Genes:
- ligA (ACI0CA_06810): DNA ligase (NAD+) [K01972; EC 6.5.1.2]
- polA (ACI0CA_14010): DNA polymerase I [K02335; EC 2.7.7.7]
- mutY (ACI0CA_10110): A/G-specific adenine glycosylase [K03575; EC 3.2.2.31]
- recJ (ACI0CA_13070): single-stranded-DNA-specific exonuclease [K07462; EC 3.1.-.-]
- nth (ACI0CA_07830): endonuclease III [K10773; EC 3.2.2.-, 4.2.99.18]
- ACI0CA_10250: uracil-DNA glycosylase family protein [K21929; EC 3.2.2.27]

The pathway described above: Base excision repair - Hominenteromicrobium mulieris
KEGG pathway hmb03410
Class: Genetic Information Processing > Replication and repair
